A KEGG organism pathway
Organism: Malus sylvestris (European crab apple) (Eukaryotes > Plants > Eudicots > Rose family)
Genes are placed on KEGG's reference pathway by orthology. The organism may not use every step.

Reaction sequence 1:
(1) 5-(2-Hydroxyethyl)-4-methylthiazole => 4-Methyl-5-(2-phosphooxyethyl)thiazole. ATP + 5-(2-Hydroxyethyl)-4-methylthiazole <=> ADP + 4-Methyl-5-(2-phosphooxyethyl)thiazole (R04448, EC 2.7.1.50). Catalysed by hydroxyethylthiazole kinase: 126596615.
(2) New starting compound: 4-Amino-5-hydroxymethyl-2-methylpyrimidine => 4-Amino-2-methyl-5-(phosphooxymethyl)pyrimidine. ATP + 4-Amino-5-hydroxymethyl-2-methylpyrimidine <=> ADP + 4-Amino-2-methyl-5-(phosphooxymethyl)pyrimidine (R03471, EC 2.7.1.49). Catalysed by hydroxymethylpyrimidine kinase / phosphomethylpyrimidine kinase / thiamine-phosphate diphosphorylase: TH1 (126602010).
(3) 4-Amino-2-methyl-5-(phosphooxymethyl)pyrimidine => 4-Amino-5-hydroxymethyl-2-methylpyrimidine diphosphate. ATP + 4-Amino-2-methyl-5-(phosphooxymethyl)pyrimidine <=> ADP + 4-Amino-5-hydroxymethyl-2-methylpyrimidine diphosphate (R04509, EC 2.7.4.7). Catalysed by hydroxymethylpyrimidine kinase / phosphomethylpyrimidine kinase / thiamine-phosphate diphosphorylase: TH1.
(4) 4-Amino-5-hydroxymethyl-2-methylpyrimidine diphosphate + 4-Methyl-5-(2-phosphooxyethyl)thiazole => Thiamin monophosphate. 4-Amino-5-hydroxymethyl-2-methylpyrimidine diphosphate + 4-Methyl-5-(2-phosphooxyethyl)thiazole <=> Diphosphate + Thiamin monophosphate (R03223, EC 2.5.1.3). Catalysed by hydroxymethylpyrimidine kinase / phosphomethylpyrimidine kinase / thiamine-phosphate diphosphorylase: TH1.

Reaction sequence 2 (genes listed for only part of it):
(1) Glycine + NAD+ => ADP-5-ethyl-4-methylthiazole-2-carboxylate. NAD+ + Glycine + [Protein]-L-cysteine <=> ADP-5-ethyl-4-methylthiazole-2-carboxylate + Nicotinamide + [Protein]-dehydroalanine + 3 H2O (R10685, EC 2.4.2.60). Catalysed by cysteine-dependent adenosine diphosphate thiazole synthase: LOC126589528 (126589528), LOC126615015 (126615015).
(2) ADP-5-ethyl-4-methylthiazole-2-carboxylate => 2-(2-Carboxy-4-methylthiazol-5-yl)ethyl phosphate. Reaction R10711. No gene is listed for this step.
(3) New starting compound: Aminoimidazole ribotide => 4-Amino-2-methyl-5-(phosphooxymethyl)pyrimidine. Aminoimidazole ribotide + S-Adenosyl-L-methionine <=> 4-Amino-2-methyl-5-(phosphooxymethyl)pyrimidine + 5'-Deoxyadenosine + L-Methionine + Formate + CO (R03472, EC 4.1.99.17). Catalysed by phosphomethylpyrimidine synthase: 126615987.
(4) 4-Amino-2-methyl-5-(phosphooxymethyl)pyrimidine => 4-Amino-5-hydroxymethyl-2-methylpyrimidine diphosphate. Reaction R04509 (TH1), as in step 3 of reaction sequence 1.
(5) 4-Amino-5-hydroxymethyl-2-methylpyrimidine diphosphate + 2-(2-Carboxy-4-methylthiazol-5-yl)ethyl phosphate => Thiamin monophosphate. 4-Amino-5-hydroxymethyl-2-methylpyrimidine diphosphate + 2-(2-Carboxy-4-methylthiazol-5-yl)ethyl phosphate <=> Thiamin monophosphate + Diphosphate + CO2 (R10712, EC 2.5.1.3). Catalysed by hydroxymethylpyrimidine kinase / phosphomethylpyrimidine kinase / thiamine-phosphate diphosphorylase: TH1.
(6) Thiamin monophosphate => Thiamine. Thiamin monophosphate + H2O <=> Thiamine + Orthophosphate (R02135, EC 3.1.3.100). Catalysed by ribosome biogenesis GTPase / thiamine phosphate phosphatase: 126596982, 126608030; thiamine phosphate phosphatase / amino-HMP aminohydrolase: LOC126594182 (126594182), LOC126620045 (126620045), LOC126624249 (126624249).
(7) Thiamine => Thiamin diphosphate. Reaction R00619. No gene is listed for this step.

Further reactions:
- Thiamin diphosphate => Thiamin monophosphate. Thiamin diphosphate + H2O <=> Thiamin monophosphate + Orthophosphate (R00615, EC 3.6.1.15, 3.6.1.-). Catalysed by nucleoside-triphosphatase: 126605000; ribosome biogenesis GTPase / thiamine phosphate phosphatase: 126596982, 126608030.
- Thiamin diphosphate => Thiamin triphosphate. Thiamin diphosphate + ADP <=> Thiamin triphosphate + AMP (R11319, EC 2.7.4.3). Catalysed by adenylate kinase: 126593675, 126599682, AMK2 (126603519), 126610954, 126614036, 126618840, 126626085, 126627369, 126630576, 126632127, 126633373, 126633570.
- N-Formyl-4-amino-5-aminomethyl-2-methylpyrimidine => 4-Amino-5-aminomethyl-2-methylpyrimidine. N-Formyl-4-amino-5-aminomethyl-2-methylpyrimidine + H2O <=> 4-Amino-5-aminomethyl-2-methylpyrimidine + Formate (R11313, EC 3.5.1.-). Catalysed by formylaminopyrimidine deformylase / aminopyrimidine aminohydrolase: LOC126608574 (126608574).
- 4-Amino-5-aminomethyl-2-methylpyrimidine => 4-Amino-5-hydroxymethyl-2-methylpyrimidine. 4-Amino-5-aminomethyl-2-methylpyrimidine + H2O <=> 4-Amino-5-hydroxymethyl-2-methylpyrimidine + Ammonia (R09993, EC 3.5.99.-). Catalysed by formylaminopyrimidine deformylase / aminopyrimidine aminohydrolase: LOC126608574; thiamine phosphate phosphatase / amino-HMP aminohydrolase: LOC126594182, LOC126620045, LOC126624249.
- D-Glyceraldehyde 3-phosphate + Pyruvate => 1-Deoxy-D-xylulose 5-phosphate. Pyruvate + D-Glyceraldehyde 3-phosphate <=> 1-Deoxy-D-xylulose 5-phosphate + CO2 (R05636, EC 2.2.1.7). Catalysed by 1-deoxy-D-xylulose-5-phosphate synthase: 126597174, 126603764, 126605765, 126606903, 126628211, 126633286.

The pathway described above: Thiamine metabolism - Malus sylvestris (European crab apple)
KEGG pathway msyl00730
Class: Metabolism > Metabolism of cofactors and vitamins

Modules complete in this genome:
- Thiamine salvage pathway, HMP/HET => TMP (M00899)
